Transport, extracellular in Bacillus dielmoensis
Subsystem of EMBL GEMs Bacillus dielmoensis, a genome-scale metabolic model of Bacillus dielmoensis. It holds 38 reactions and 34 genes.
The model file names no subsystems; reactions are grouped by the subsystem or pathway that their identifiers have in BiGG, VMH, KEGG or MetaCyc, so a group may be only a fragment of its pathway.

- 4-Aminobutanoate [extracellular space] + H+ [extracellular space] <-> 4-Aminobutanoate [cytosol] + H+ [cytosol]. 4 aminobutyrate reversible transport in via proton symport, encoded by WP_042459811.1.
- Acetaldehyde [extracellular space] <-> Acetaldehyde [cytosol]. Acetaldehyde reversible transport, spontaneous (no gene).
- L-Alanine [extracellular space] + H+ [extracellular space] <-> L-Alanine [cytosol] + H+ [cytosol]. L alanine reversible transport via proton symport, encoded by WP_042454678.1 or WP_042461904.1.
- L-Arginine [extracellular space] + H+ [extracellular space] -> L-Arginine [cytosol] + H+ [cytosol]. L arganine reversible transport via proton symport, encoded by WP_042454030.1 or WP_042459811.1 or WP_042460895.1.
- CO2 [extracellular space] <-> CO2 [cytosol]. CO2 transporter via diffusion, spontaneous (no gene).
- Gamma-butyrobetaine [cytosol] + L-Carnitine [extracellular space] -> L-Carnitine [cytosol] + Gamma-butyrobetaine [extracellular space]. Carnitine/butyrobetaine antiporter, no gene assigned.
- Deoxycytidine [extracellular space] + H+ [extracellular space] -> Deoxycytidine [cytosol] + H+ [cytosol]. Deoxycytidine transport in via proton symport, encoded by WP_042459895.1 or WP_042464152.1.
- H+ [extracellular space] + D-Lactate [extracellular space] <-> H+ [cytosol] + D-Lactate [cytosol]. D lactate transport via proton symport, encoded by WP_074433103.1.
- ATP [cytosol] + H2O [cytosol] + Deoxyribose [extracellular space] -> ADP [cytosol] + H+ [cytosol] + Phosphate [cytosol] + Deoxyribose [cytosol]. Deoxyribose transport via ABC system, no gene assigned.
- Ethanolamine [extracellular space] <-> Ethanolamine [cytosol]. Ethanolamine transport via diffusion  extracellular, no gene assigned.
- D-Glyceraldehyde [extracellular space] <-> D-Glyceraldehyde [cytosol]. Glyceraldehyde facilitated diffusion, encoded by WP_042461830.1.
- Glycolate [extracellular space] + H+ [extracellular space] <-> Glycolate [cytosol] + H+ [cytosol]. Glycolate transport via proton symport, reversible, encoded by WP_074433103.1.
- Glycerol [cytosol] <-> Glycerol [extracellular space]. Glycerol transport via channel, encoded by WP_042461830.1.
- Glycine [extracellular space] + H+ [extracellular space] <-> Glycine [cytosol] + H+ [cytosol]. Glycine reversible transport via proton symport, encoded by WP_042459811.1 or WP_042461904.1.
- Guanine [extracellular space] + H+ [extracellular space] -> Guanine [cytosol] + H+ [cytosol]. Guanine reversible transport via proton symport, encoded by WP_042454732.1 or WP_042462675.1.
- H2O [extracellular space] <-> H2O [cytosol]. H2O transport via diffusion, spontaneous (no gene).
- Hydrogen sulfide [extracellular space] <-> Hydrogen sulfide [cytosol]. H2St, spontaneous (no gene).
- H+ [extracellular space] + Hypoxanthine [extracellular space] -> H+ [cytosol] + Hypoxanthine [cytosol]. Hypoxanthine reversible transport via proton symport, encoded by WP_042454732.1 or WP_042462675.1.
- H+ [extracellular space] + Potassium [extracellular space] -> H+ [cytosol] + Potassium [cytosol]. Potassium reversible transport  via proton symport, encoded by WP_042455886.1 or (WP_042455986.1 and WP_042457533.1).
- H+ [extracellular space] + L-Lactate [extracellular space] <-> H+ [cytosol] + L-Lactate [cytosol]. L lactate reversible transport via proton symport, encoded by WP_074433103.1.
- H+ [extracellular space] + L-Lysine [extracellular space] -> H+ [cytosol] + L-Lysine [cytosol]. L lysine reversible transport via proton symport, encoded by WP_042455674.1.
- Sodium [cytosol] + H+ [extracellular space] -> H+ [cytosol] + Sodium [extracellular space]. Sodium proton antiporter  HNA is 11, encoded by WP_042454225.1 or WP_042454254.1 or WP_042455336.1 or WP_042461358.1 or WP_042461361.1 or WP_042461364.1 or WP_042461367.1 or WP_042461370.1 or WP_042461371.1 or WP_042461668.1.
- Ammonium [extracellular space] <-> Ammonium [cytosol]. Ammonia reversible transport, encoded by WP_042460403.1 (can also be spontaneous).
- NMN [extracellular space] -> NMN [cytosol]. NMN permease, no gene assigned.
- Nitric oxide [extracellular space] <-> Nitric oxide [cytosol]. NO transport (diffusion), no gene assigned.
- O2 [extracellular space] <-> O2 [cytosol]. O2 transport  diffusion, spontaneous (no gene).
- H+ [extracellular space] + Phosphate [extracellular space] <-> H+ [cytosol] + Phosphate [cytosol]. Phosphate reversible transport via symport, encoded by WP_042455099.1.
- H+ [extracellular space] + (R)-Pantothenate [extracellular space] <-> H+ [cytosol] + (R)-Pantothenate [cytosol]. Pantothenate reversible transport via proton symport, encoded by WP_042460960.1.
- Sodium [extracellular space] + (R)-Pantothenate [extracellular space] <-> Sodium [cytosol] + (R)-Pantothenate [cytosol]. Pantothenate sodium symporter, encoded by WP_042459924.1.
- H+ [extracellular space] + L-Proline [extracellular space] <-> H+ [cytosol] + L-Proline [cytosol]. L proline reversible transport via proton symport, encoded by WP_042454060.1 or WP_042459368.1 or WP_042460648.1.
- Sodium [extracellular space] + L-Proline [extracellular space] -> Sodium [cytosol] + L-Proline [cytosol]. Na+/Proline-L symporter, encoded by WP_042454060.1 or WP_042460648.1.
- Pyridoxine [extracellular space] <-> Pyridoxine [cytosol]. Pyridoxine transport via diffusion, no gene assigned.
- Sodium [extracellular space] + L-Serine [extracellular space] -> Sodium [cytosol] + L-Serine [cytosol]. L-serine via sodium symport, encoded by WP_042454325.1.
- Spermidine [cytosol] + H+ [extracellular space] -> H+ [cytosol] + Spermidine [extracellular space]. Spermidine transport out via proton antiport, encoded by WP_081798074.1.
- H+ [extracellular space] + Succinate [extracellular space] <-> H+ [cytosol] + Succinate [cytosol]. Succinate transport via proton symport, no gene assigned.
- Sodium [extracellular space] + L-Threonine [extracellular space] -> Sodium [cytosol] + L-Threonine [cytosol]. L-threonine  via sodium symport, encoded by WP_042454325.1.
- Urea [extracellular space] <-> Urea [cytosol]. Urea transport via facilitate diffusion, encoded by WP_042461830.1.
- H+ [extracellular space] + Uridine [extracellular space] -> H+ [cytosol] + Uridine [cytosol]. Uridine transport in via proton symport, encoded by WP_042459895.1 or WP_042464152.1.